One subsystem of KBase model GCF_000230715.2, a genome-scale metabolic model of Natronobacterium gregoryi SP2: 11 reactions and 10 genes.
The model file names no subsystems; reactions are grouped by the subsystem or pathway that their identifiers have in BiGG, VMH, KEGG or MetaCyc, so a group may be only a fragment of its pathway.

reaction | equation | compartment | EC | gene rule | PMID
ATP:pantothenate 4'-phosphotransferase | ATP + PAN <=> ADP + H+ + 4-phosphopantothenate | cytosol | 2.7.1.33 | NATGR_RS10205 | -
(R)-4'-Phosphopantothenate:L-cysteine ligase | CTP + L-Cysteine + 4-phosphopantothenate => PPi + CMP + 2 H+ + (R)-4'-Phosphopantothenoyl-L-cysteine | cytosol | 6.3.2.5 | coaBC [NATGR_RS03910] | -
N-[(R)-4'-Phosphopantothenoyl]-L-cysteine carboxy-lyase | H+ + (R)-4'-Phosphopantothenoyl-L-cysteine => CO2 + Phosphopantetheine | cytosol | 4.1.1.36 | coaBC [NATGR_RS03910] | -
ATP:pantetheine-4'-phosphate adenylyltransferase | ATP + Phosphopantetheine <=> PPi + Dephospho-CoA | cytosol | 2.7.7.3 | NATGR_RS03355 and NATGR_RS01705 | -
ATP:dephospho-CoA 3'-phosphotransferase | ATP + Dephospho-CoA => ADP + CoA + H+ | cytosol | 2.7.1.24 | NATGR_RS07565 and NATGR_RS07570 | -
(R)-4'-Phosphopantothenate:L-cysteine ligase | ATP + L-Cysteine + 4-phosphopantothenate => PPi + AMP + 2 H+ + (R)-4'-Phosphopantothenoyl-L-cysteine | cytosol | 6.3.2.5, 6.3.2.51 | coaBC [NATGR_RS03910] | -
(R)-Pantoate:NADP+ 2-oxidoreductase | NADP + Pantoate <=> NADPH + H+ + 2-Dehydropantoate | cytosol | 1.1.1.169 | ilvC [NATGR_RS00375] or NATGR_RS07045 | -
5,10-Methylenetetrahydrofolate:3-methyl-2-oxobutanoate hydroxymethyltransferase | H2O + 3-Methyl-2-oxobutanoate + 5-10-Methylenetetrahydrofolate <=> Tetrahydrofolate + 2-Dehydropantoate | cytosol | 2.1.2.11 | panB [NATGR_RS14690] | -
2,3-Dihydroxy-3-methylbutanoate:NADP+ oxidoreductase (isomerizing) | NADPH + H+ + ALCTT <=> NADP + 2,3-Dihydroxy-isovalerate | cytosol | 1.1.1.86 | ilvC [NATGR_RS00375] | -
2,3-Dihydroxy-3-methylbutanoate hydro-lyase | 2,3-Dihydroxy-isovalerate => H2O + 3-Methyl-2-oxobutanoate | cytosol | 4.2.1.9 | ilvD [NATGR_RS01990] | -
CoA:apo-[acyl-carrier-protein] pantetheinephosphotransferase | CoA + apo-ACP => Adenosine 3-5-bisphosphate + ACP | cytosol | 2.7.8.-, 2.7.8.7 | - | -

Genes: coaBC, ilvD, NATGR_RS07565, NATGR_RS07570, NATGR_RS03355, NATGR_RS01705, NATGR_RS10205, ilvC, NATGR_RS07045, panB

Subsystem: Pantothenate and CoA biosynthesis